Pyrimidine degradation in Halomicrobium mukohataei DSM 12286

Genome GCF_000023965.1 (Euryarchaeota); 3 of 7 orthologous groups present.

- SsuD, Pyrimidine monooxygenase RutA (COG2141; EC 1.14.99.46): HMUK_RS01510 (WP_012807856.1, 325 aa), HMUK_RS01585 (WP_012807871.1, 326 aa), HMUK_RS09030 (WP_015762839.1, 342 aa), HMUK_RS13420 (WP_015763715.1, 332 aa)
  (1) uracil + FMNH2 + NADH + O2 = (Z)-3-ureidoacrylate + FMN + NAD(+) + H2O + H(+). (2) thymine + FMNH2 + NADH + O2 = (Z)-2-methylureidoacrylate + FMN + NAD(+) + H2O + H(+)
- PncA, Ureidoacrylate amidohydrolase (COG1335; EC 3.5.1.110): HMUK_RS00915 (WP_012807732.1, 190 aa), HMUK_RS10225 (WP_015763081.1, 182 aa)
  (1) (Z)-3-ureidoacrylate + H2O + H(+) = (Z)-3-aminoacrylate + NH4(+) + CO2. (2) (Z)-2-methylureidoacrylate + H2O + H(+) = (Z)-2-methylaminoacrylate + NH4(+) + CO2
- RidA, Enamine deaminase RidA (COG0251; EC 3.5.99.10): HMUK_RS01305 (WP_012807812.1, 128 aa), HMUK_RS03960 (WP_015761814.1, 125 aa), HMUK_RS04465 (WP_015761915.1, 125 aa)
  (1) 2-iminobutanoate + H2O = 2-oxobutanoate + NH4(+). (2) 2-iminopropanoate + H2O = pyruvate + NH4(+)
Not found in this genome: NfnB (COG0778), YdfG (COG4221), RutF (COG1853), UraA (COG2233)
